AGORA2 Enterococcus faecalis KB1, a genome-scale metabolic model of Enterococcus faecalis KB1: subsystems with one or two reactions

Benzoate degradation
1. 4-oxalocrotonate tautomerase, EC 5.3.2.6
   2-Hydroxymuconate <=> 4-Oxalocrotonate  (cytosol)
   Genes: Enterococcus_faecalis_KB1__.RAST.CDS.730

Aminobenzoate degradation
1. 4-Nitrophenyl phosphate phosphohydrolase, EC 3.1.3.1, 3.1.3.2, 3.1.3.41
   4-nitrophenyl phosphate(2-) + H2O => H+ + phosphate + 4-Hydroxynitrobenzene, p-Nitrophenol  (cytosol)
   Genes: Enterococcus_faecalis_KB1__.RAST.CDS.38

Biotin metabolism
1. adenosylmethionine-8-amino-7-oxononanoate transaminase, EC 2.6.1.62
   8-Amino-7-oxononanoate + S-Adenosyl-L-methionine <=> S-Adenosyl-4-methylthio-2-oxobutanoate + 7,8-Diaminononanoate  (cytosol)
   Genes: Enterococcus_faecalis_KB1__.RAST.CDS.2621 or Enterococcus_faecalis_KB1__.RAST.CDS.174
2. biotin-carboxyl-carrier-protein:carbon-dioxide ligase (ADP-forming)
   Holocarboxylase (biotin covalent bound to Lys residue of apoC) + ATP + Bicarbonate => ADP + Carboxybiotin-carboxyl-carrier protein + H+ + phosphate  (cytosol)
   Genes: Enterococcus_faecalis_KB1__.RAST.CDS.288 and Enterococcus_faecalis_KB1__.RAST.CDS.712 and unknown gene and Enterococcus_faecalis_KB1__.RAST.CDS.710

Ascorbate and aldarate metabolism
1. L-ascorbate 6-phosphate lactonase, EC 3.1.1.-
   L-ascorbate-6-phosphate + H2O => 3-keto-L-gulonate-6-phosphate + H+  (cytosol)
   Genes: Enterococcus_faecalis_KB1__.RAST.CDS.1603

Nucleotide sugar metabolism
1. Glucose-1-Phosphate Thymidylyltransferase, EC 2.7.7.24
   dTTP + D-Glucose 1-phosphate + H+ => dTDP-glucose(2-) + Diphosphate  (cytosol)
   Genes: Enterococcus_faecalis_KB1__.RAST.CDS.2378
2. DTDPglucose 4, 6-Dehydratase, EC 4.2.1.46
   dTDP-glucose(2-) => dTDP-4-dehydro-6-deoxy-alpha-D-glucose(2-) + H2O  (cytosol)
   Genes: Enterococcus_faecalis_KB1__.RAST.CDS.2360 or Enterococcus_faecalis_KB1__.RAST.CDS.2376

tRNA Charging
1. glutamyl-tRNA reductase, EC 1.2.1.70
   L-Glutamyl-tRNA(Glu) + H+ + NADPH => L-Glutamate 1-semialdehyde + NADP+ + tRNA (Glu)  (cytosol)
2. Glutamyl-tRNA synthetase, EC 6.1.1.17
   ATP + L-glutamate + tRNA (Glu) => AMP + L-Glutamyl-tRNA(Glu) + Diphosphate  (cytosol)
   Genes: Enterococcus_faecalis_KB1__.RAST.CDS.417

Tetrahydrobiopterin metabolism
1. GTP Cyclohydrolase I, EC 3.5.4.16
   GTP + H2O => 7,8-dihydroneopterin 3-triphosphate(4-) + Formate + H+  (cytosol)
   Genes: Enterococcus_faecalis_KB1__.RAST.CDS.308

Miscellaneous
1. Carboxylic Acid Dissociation, EC 4.2.1.1
   CO2 + H2O <=> H+ + Bicarbonate  (cytosol)

Biosynthesis of siderophore group nonribosomal peptides
1. isochorismatase, EC 3.3.2.1
   H2O + Isochorismate => 2,3-Dihydro-2,3-dihydroxybenzoate + Pyruvate  (cytosol)
   Genes: Enterococcus_faecalis_KB1__.RAST.CDS.149

Unassigned
1. Oxaloacetate Decarboxylase, EC 1.1.1.38, 1.1.1.40, 4.1.1.-, 4.1.1.3
   H+ + Oxaloacetate => CO2 + Pyruvate  (cytosol)
   Genes: Enterococcus_faecalis_KB1__.RAST.CDS.352 or Enterococcus_faecalis_KB1__.RAST.CDS.360 or Enterococcus_faecalis_KB1__.RAST.CDS.359 or Enterococcus_faecalis_KB1__.RAST.CDS.351
2. ATP:(R)-Glycerate 3-Phosphotransferase Ec:2.7.1.31
   ATP + D-glycerate => 3-Phospho-D-glycerate + ADP + H+  (cytosol)
   Genes: Enterococcus_faecalis_KB1__.RAST.CDS.2696

Oxidative phosphorylation
1. Inorganic Diphosphatase, EC 3.6.1.1
   H2O + Diphosphate => H+ + 2 phosphate  (cytosol)
   Genes: Enterococcus_faecalis_KB1__.RAST.CDS.2003

Lipoate metabolism
1. RE1944, EC 2.3.1.65
   ATP + Lipoate <=> lipoyl-AMP(1-) + Diphosphate  (cytosol)
   Genes: Enterococcus_faecalis_KB1__.RAST.CDS.789

Selenoamino acid metabolism
1. Selenophosphate Synthase, EC 2.7.9.3
   ATP + H2O + Selenide => AMP + phosphate + Selenophosphate  (cytosol)
   Genes: Enterococcus_faecalis_KB1__.RAST.CDS.2767

Lipopolysaccharide biosynthesis
1. dTDP-4-dehydrorhamnose reductase, reversible, EC 1.1.1.133
   dTDP-4-dehydro-6-deoxy-L-mannose(2-) + H+ + NADPH <=> dTDP-L-rhamnose + NADP+  (cytosol)
   Genes: Enterococcus_faecalis_KB1__.RAST.CDS.2375

Others
1. Peptide-methionine thioredoxin-disulfide S-oxidoreductase
   H2O + Peptide-L-methionine + Oxidized thioredoxin <=> Peptide-L-methionine (R)-S-oxide + Reduced thioredoxin  (cytosol)
   Genes: Enterococcus_faecalis_KB1__.RAST.CDS.226

Sulfur metabolism
1. Thioredoxin reductase (EC 1.8.1.9)
   H+ + NADPH + Oxidized thioredoxin <=> NADP+ + Reduced thioredoxin  (cytosol)
   Genes: Enterococcus_faecalis_KB1__.RAST.CDS.1805 or Enterococcus_faecalis_KB1__.RAST.CDS.2837

Glyoxylate and dicarboxylate metabolism
1. tartronate semialdehyde reductase irreversible
   2-Hydroxy-3-oxopropanoate + H+ + NADH => D-glycerate + NAD+  (cytosol)
   Genes: Enterococcus_faecalis_KB1__.RAST.CDS.701
2. tartronate semialdehyde reductase, NADP, EC 1.1.1.60
   2-Hydroxy-3-oxopropanoate + H+ + NADPH <=> D-glycerate + NADP+  (cytosol)
   Genes: Enterococcus_faecalis_KB1__.RAST.CDS.701